Organism: Desulfitobacterium metallireducens DSM 15288. Proteins placed by automatic annotation (unreviewed entries).

Sub-pathway: L-seryl-tRNA(Sec) from L-serine and tRNA(Sec)
Step 1 of 1: serine--tRNA ligase (EC 6.1.1.11). Genes: serS (DESME_00050, W0E9G3)
  tRNA(Ser) + L-serine + ATP = L-seryl-tRNA(Ser) + AMP + diphosphate + H(+) [RHEA:12292]
  tRNA(Sec) + L-serine + ATP = L-seryl-tRNA(Sec) + AMP + diphosphate + H(+) [RHEA:42580]

Sub-pathway: selenocysteinyl-tRNA(Sec) from L-seryl-tRNA(Sec) (bacterial route)
Step 1 of 1: L-seryl-tRNA(Sec) selenium transferase (EC 2.9.1.1). Genes: selA (DESME_12530, W0EEZ4)
  L-seryl-tRNA(Sec) + selenophosphate + H(+) = L-selenocysteinyl-tRNA(Sec) + phosphate [RHEA:22728]

Pathway: selenocysteinyl-tRNA(Sec) biosynthesis (aminoacyl-trna biosynthesis) in Desulfitobacterium metallireducens DSM 15288.
